Fatty acid activation in Desulfoplanes formicivorans Pf12B
Subsystem of EMBL GEMs Desulfoplanes formicivorans Pf12B, a genome-scale metabolic model of Desulfoplanes formicivorans Pf12B. It holds 3 reactions and 2 genes.
The model file names no subsystems; reactions are grouped by the subsystem or pathway that their identifiers have in BiGG, VMH, KEGG or MetaCyc, so a group may be only a fragment of its pathway.

1. Fatty acid  CoA ligase  hexadecanoate, EC 6.2.1.3
   ATP + CoA + Hexadecanoate (n-C16:0) → AMP + Palmitoyl-CoA (n-C16:0CoA) + Diphosphate  (cytosol)
   Genes: WP_069857201.1 or WP_069859741.1

2. Fatty acid  CoA ligase  hexadecenoate
   ATP + CoA + Hexadecenoate (n-C16:1) → AMP + Hexadecenoyl-CoA (n-C16:1CoA) + Diphosphate  (cytosol)
   Genes: WP_069857201.1 or WP_069859741.1

3. Fatty acid  CoA ligase  octadecenoate
   ATP + CoA + Octadecenoate (n-C18:1) → AMP + Octadecenoyl-CoA (n-C18:1CoA) + Diphosphate  (cytosol)
   Genes: WP_069857201.1 or WP_069859741.1